Peptidoglycan biosynthesis in Trema orientale

Class: Cell wall biogenesis. Proteins placed by automatic annotation (unreviewed entries).

Member: UDP-N-acetylmuramate dehydrogenase (EC 1.3.1.98). Genes: TorRG33x02_164050 (A0A2P5EQN3)
  UDP-N-acetyl-alpha-D-muramate + NADP(+) = UDP-N-acetyl-3-O-(1-carboxyvinyl)-alpha-D-glucosamine + NADPH + H(+) [RHEA:12248]
Member: UDP-N-acetylmuramate--L-alanine ligase (EC 6.3.2.8). Genes: TorRG33x02_073620 (A0A2P5FGS6)
  UDP-N-acetyl-alpha-D-muramate + L-alanine + ATP = UDP-N-acetyl-alpha-D-muramoyl-L-alanine + ADP + phosphate + H(+) [RHEA:23372]
Other members. Genes: TorRG33x02_124820 (A0A2P5F1J0)
